DNAH11: predicted functional interactions
Reactome functional interaction network. Organism: Homo sapiens.

DNAH11 has a predicted functional interaction (classifier score) with DNAH1 (0.92), DNAH7 (0.92).